# Virion - Flavivirus and Alphavirus - Myxocyprinus asiaticus (Chinese sucker)
KEGG pathway masi03264
Organism: Myxocyprinus asiaticus (Chinese sucker) (Eukaryotes > Animals > Fishes > Cypriniformes)
The steps and any description are KEGG's general ones. This genome's genes are matched to them by orthology.
Class: Genetic Information Processing > Information processing in viruses

Genes
- tyro3 (127410851): tyrosine-protein kinase receptor TYRO3 isoform X1 [K05116; EC 2.7.10.1]
- 127455492: tyrosine-protein kinase receptor TYRO3-like [K05116; EC 2.7.10.1]
- 127450897: prohibitin 1-like [K17080]
- 127452360: prohibitin 1 isoform X1 [K17080]
- 127429113: hepatitis A virus cellular receptor 1 homolog isoform X1 [K20413]
